Glycolate biosynthesis in Pseudoxanthomonas dokdonensis

Class: Organic acid metabolism. Proteins placed by automatic annotation (unreviewed entries).

Sub-pathway: glycolate from 2-phosphoglycolate
Step 1 of 1: phosphoglycolate phosphatase (EC 3.1.3.18). Genes: ABB29_03550 (A0A0R0CND0)
  2-phosphoglycolate + H2O = glycolate + phosphate [RHEA:14369]
